# RNA biosynthesis > RNA polymerase II-dependent transcription > upstream transcription pausing

Organism: Malus domestica
Source: MapMan bin assignment (PLAZA 5.0)

RNA biosynthesis > RNA polymerase II-dependent transcription > upstream transcription pausing > regulatory protein (BDR) (2):
- MD08G1136900
- MD15G1115600

Identifier: 15.3.7
Parent bin: RNA biosynthesis > RNA polymerase II-dependent transcription
Child terms with annotated genes: RNA biosynthesis > RNA polymerase II-dependent transcription > upstream transcription pausing > regulatory protein (BDR) (2)
